γ-glutamyl cycle

Organism: Manihot esculenta
Source: CassavaCyc enzyme list, placed on PMN pathways by enzyme name (computationally predicted pathway/genome database)

Reactions in order:
1. L-cysteinylglycine + H2O => L-cysteine + glycine (EC 3.4.13.18; RXN-6622)
   no enzyme is linked to this step in the database
   follows step 5
2. 5-oxo-L-proline + 2 H2O + ATP => H+ + L-glutamate + phosphate + ADP (EC 3.5.2.9; 5-OXOPROLINASE-ATP-HYDROLYSING-RXN)
   enzyme: 5-oxoprolinase, encoded by Manes.11G123000
   follows step 6
[glutathione biosynthesis]
3. L-glutamate + L-cysteine + ATP => γ-L-glutamyl-L-cysteine + ADP + phosphate + H+ (EC 6.3.2.2; GLUTCYSLIG-RXN)
   no enzyme is linked to this step in the database
4. glycine + γ-L-glutamyl-L-cysteine + ATP => glutathione + ADP + phosphate + H+ (EC 6.3.2.3; GLUTATHIONE-SYN-RXN)
   enzyme: glutathione synthetase, encoded by Manes.08G123500, Manes.09G162900
5. glutathione + a proteinogenic amino acid => an α-(γ-L-glutamyl)-L-amino acid + L-cysteinylglycine (EC 2.3.2.2; RXN-6601)
   no enzyme is linked to this step in the database
6. an α-(γ-L-glutamyl)-L-amino acid => an L-amino acid + 5-oxo-L-proline (EC 4.3.2.9; GAMMA-GLUTAMYLCYCLOTRANSFERASE-RXN)
   no enzyme is linked to this step in the database

Genes (3): Manes.11G123000, Manes.08G123500, Manes.09G162900

Identifier: PWY-4041
Synonyms: glutathione metabolism
Pathway class: Reductant Biosynthesis
Sub-pathways: glutathione biosynthesis
Evidence in the reference record: computational

Summary (from the reference record of this pathway):
General background: The γ-glutamyl cycle has long been regarded as a glutathione-dependent amino acid transport system across membranes into cells such as L-cysteine, L-methionine, and L-glutamine [PMID 5274454]. Others have considered the cycle as a producer of extracellular signals, i.e. gamma-glutamyl amino acids, that are converted, for example to 5-oxoproline, which activates uptake and/or metabolism of amino acids [PMID 2575355]. In either case it has been demonstrated that the γ-glutamyl cycle links the intracellular glutathione biosynthesis and the consumption of glutathione, which represents the major thiol and reductant in eukaryotic organisms. About the pathway: The first step in the cycle comprises the formation of γ-glutamyl amino acids by cleaving the γ-peptide bond between glutamate and cysteine. The enzyme(s), i.e. γ-glutamyltransferase (GGT - syn. γ-glutamyl transpeptidase, EC 2.3.2.2) has been identified and partially characterized in Arabidopsis thaliana. It has been shown that the two identified genes encoding GGT are differentially expressed indicating variant functions in special tissues [PMID 17316175]. The following steps catalyzed by γ-glutamylcyclotransferase and 5-oxoprolinase producing 5-oxoproline and L-glutamate, respectively. Those enzymes have not yet been characterized in Arabidopsis, but have been shown to be present in plants [PMID 9601076] [PMID 7445678] [PMID 16660609] [PMID 11302195]. The final steps to close the cycle are carried out by glutamate-cysteine ligase and glutathione-synthase. The formation of the amide linkage between cycsteine and glutamate is catalyzed by the glutamate-cysteine ligase; the reaction has been regarded as rate-limiting step in the formation of glutathione and was characterized in Arabidopsis thaliana [PMID 1112810] [PMID 7937837]. Glutathione synthetase is a physiological dimer and catalyzes the ATP-dependent conversion of L-γ-glutamylcysteine to glutathione. The enzyme has been found and characterized in Arabidopsis confirming its molecular function by recombinant expressed protein and functional complementation of glutathione synthase deficient heterologous organisms [PMID 8612643] [PMID 8914526] [PMID 15302873].
